A KEGG organism pathway
Organism: Chitinophaga pollutisoli (Prokaryotes > Bacteria > Bacteroidota > Chitinophaga)
Genes are placed on KEGG's reference pathway by orthology. The organism may not use every step.
Only part of this genome's gene assignments is listed here.

## Reactions
  L-Gulonate <=> L-Gulono-1,4-lactone. L-Gulono-1,4-lactone + H2O <=> L-Gulonate (R02933, EC 3.1.1.17). Catalysed by gluconolactonase: WJU16_05595, WJU16_06555.
  D-Glucuronolactone <=> D-Glucarate. D-Glucuronolactone + NAD+ + 2 H2O <=> D-Glucarate + NADH + H+ (R02957, EC 1.2.1.3). Catalysed by aldehyde dehydrogenase (NAD+): WJU16_14775.
  2,5-Dioxopentanoate <=> 2-Oxoglutarate. 2,5-Dioxopentanoate + NADP+ + H2O <=> 2-Oxoglutarate + NADPH + H+ (R00264, EC 1.2.1.3). Catalysed by aldehyde dehydrogenase (NAD+): WJU16_14775.

Name of this pathway: Ascorbate and aldarate metabolism - Chitinophaga pollutisoli
KEGG pathway cpol00053
Class: Metabolism > Carbohydrate metabolism
